Non-homologous end-joining - Trachymyrmex cornetzi
KEGG pathway tcz03450
Organism: Trachymyrmex cornetzi (Eukaryotes > Animals > Insects > Hymenoptera)
Projected from a reference pathway through KEGG orthologs, so not all of it need apply to this organism.
Only part of this genome's gene assignments is listed here.
Class: Genetic Information Processing > Replication and repair

[Genes]
* Fen1 (108770000): flap endonuclease-1 [K04799; EC 3.1.-.-]
* DNAlig4 (108759176): DNA ligase 4 [K10777; EC 6.5.1.1]
* mre11 (108768436): double-strand break repair protein MRE11 [K10865]
* rad50 (108765202): DNA repair protein RAD50 [K10866; EC 3.6.-.-]
* 108762875: ATP-dependent DNA helicase 2 subunit 1 [K10884]
* 108766068: DNA-repair protein XRCC4 [K10886]
* 108763160: non-homologous end-joining factor 1 [K10980]
